One subsystem of EMBL GEMs Streptomyces davawensis JCM 4913, a genome-scale metabolic model of Streptomyces davawensis JCM 4913: 5 reactions and 12 genes.
The model file names no subsystems; reactions are grouped by the subsystem or pathway that their identifiers have in BiGG, VMH, KEGG or MetaCyc, so a group may be only a fragment of its pathway.

reaction | equation | compartment | EC | gene rule | PMID
Glutamine synthetase | ATP + L-Glutamate + Ammonium → ADP + L-Glutamine + H+ + Phosphate | cytosol | 6.3.1.2 | WP_015660931.1 or (WP_015656338.1 and WP_015660900.1 and WP_015660944.1 and WP_015661682.1) | -
Glutaminase | L-Glutamine + H2O → L-Glutamate + Ammonium | cytosol | 6.3.5.5 | WP_015661749.1 or WP_015662761.1 | -
Glutamate Decarboxylase | L-Glutamate + H+ → 4-Aminobutanoate + CO2 | cytosol | 4.1.1.15 | WP_015658800.1 | -
Glutamate dehydrogenase  NAD | L-Glutamate + H2O + Nicotinamide adenine dinucleotide → 2-Oxoglutarate + H+ + Nicotinamide adenine dinucleotide - reduced + Ammonium | cytosol | 1.4.1.4 | WP_015656359.1 or WP_015660011.1 | -
Glutamate synthase (NADPH) | 2-Oxoglutarate + L-Glutamine + H+ + Nicotinamide adenine dinucleotide phosphate - reduced → 2 L-Glutamate + Nicotinamide adenine dinucleotide phosphate | cytosol | 1.4.1.13 | WP_015661132.1 and WP_015661133.1 | -

Genes: WP_015660931.1, WP_015656338.1, WP_015660900.1, WP_015660944.1, WP_015661682.1, WP_015658800.1, WP_015656359.1, WP_015660011.1, WP_015661749.1, WP_015662761.1, WP_015661132.1, WP_015661133.1

Subsystem: Glutamate metabolism